Pathway: Sulfur relay system - Wolbachia sp. wRi
KEGG pathway wri04122
Organism: Wolbachia sp. wRi (Prokaryotes > Bacteria > Alphaproteobacteria > Wolbachia)
Genes are placed on KEGG's reference pathway by orthology. The organism may not use every step.
Class: Genetic Information Processing > Folding, sorting and degradation

## Genes
trmU (WRi_012330): tRNA(5-methylaminomethyl-2-thiouridylate) methyltransferase [K00566; EC 2.8.1.13]
WRi_006450: aminotransferase, class V [K04487; EC 2.8.1.7]
iscS (WRi_009450): cysteine desulfurase [K04487; EC 2.8.1.7]
